Propanoate degradation in Lentibacillus halodurans

Class: Organic acid metabolism. Proteins placed by automatic annotation (unreviewed entries).

Member: methylisocitrate lyase (EC 4.1.3.30). Genes: SAMN04488072_105229 (A0A1I0XS25)
  (2S,3R)-3-hydroxybutane-1,2,3-tricarboxylate = pyruvate + succinate [RHEA:16809]
